LPS core biosynthesis in Yersinia enterocolitica

Class: Bacterial outer membrane biogenesis. Proteins placed by automatic annotation (unreviewed entries).

Member: lipid IVA 3-deoxy-D-manno-octulosonic acid transferase (EC 2.4.99.12); (Kdo)-lipid IVA 3-deoxy-D-manno-octulosonic acid transferase (EC 2.4.99.13). Genes: waaA (Q8RSW9)
  lipid IVA (E. coli) + CMP-3-deoxy-beta-D-manno-octulosonate = alpha-Kdo-(2->6)-lipid IVA (E. coli) + CMP + H(+) [RHEA:28066]
  alpha-Kdo-(2->6)-lipid IVA (E. coli) + CMP-3-deoxy-beta-D-manno-octulosonate = alpha-Kdo-(2->4)-alpha-Kdo-(2->6)-lipid IVA (E. coli) + CMP + H(+) [RHEA:28062]
